Pathway: Ubiquinone and other terpenoid-quinone biosynthesis - Nocardioides rotundus
KEGG pathway nro00130
Organism: Nocardioides rotundus (Prokaryotes > Bacteria > Actinomycetota > Nocardioides)
Derived from the reference map by orthology, which does not show that the pathway is active here.
Only part of this genome's gene assignments is listed here.
Class: Metabolism > Metabolism of cofactors and vitamins

Ubiquinone (UQ), also called coenzyme Q, and plastoquinone (PQ) are electron carriers in oxidative phosphorylation and photosynthesis, respectively. The quinoid nucleus of ubiquinone is derived from the shikimate pathway; 4-hydroxybenzoate is directly formed from chorismate in bacteria, while it can be formed from either chorismate or tyrosine in yeast. The following biosynthesis of terpenoid moiety involves reactions of prenylation, decarboxylation, and three hydroxylations alternating with three methylations. The order of these reactions are somewhat different between bacteria and yeast. Phylloquinone (vitamin K1), menaquinone (vitamin K2), and tocopherol (vitamin E) are fat-soluble vitamins. Phylloquinone is a compound present in all photosynthetic plants serving as a cofactor for photosystem I-mediated electron transport. Menaquinone is an obligatory component of the electron-transfer pathway in bacteria.

Menaquinone biosynthesis, chorismate (+ polyprenyl-PP) => menaquinol (module M00116, partly present):
Step 1: Chorismate <=> Isochorismate (R01717, EC 5.4.4.2). Catalysed by menaquinone-specific isochorismate synthase: K8W59_01675.
Step 2: Isochorismate => 2-Succinyl-5-enolpyruvyl-6-hydroxy-3-cyclohexene-1-carboxylate. Isochorismate + 2-Oxoglutarate <=> 2-Succinyl-5-enolpyruvyl-6-hydroxy-3-cyclohexene-1-carboxylate + CO2 (R08165, EC 2.2.1.9). Catalysed by 2-succinyl-5-enolpyruvyl-6-hydroxy-3-cyclohexene-1-carboxylate synthase: menD (K8W59_16370).
Step 3: 2-Succinyl-5-enolpyruvyl-6-hydroxy-3-cyclohexene-1-carboxylate => (1R,6R)-6-Hydroxy-2-succinylcyclohexa-2,4-diene-1-carboxylate. Reaction R08166.
Step 4: (1R,6R)-6-Hydroxy-2-succinylcyclohexa-2,4-diene-1-carboxylate => 2-Succinylbenzoate. 2-Succinylbenzoate + H2O <=> (1R,6R)-6-Hydroxy-2-succinylcyclohexa-2,4-diene-1-carboxylate (R04031, EC 4.2.1.113). Catalysed by o-succinylbenzoate synthase: K8W59_16375.
Step 5: 2-Succinylbenzoate => 2-Succinylbenzoyl-CoA. ATP + 2-Succinylbenzoate + CoA <=> AMP + Diphosphate + 2-Succinylbenzoyl-CoA (R04030, EC 6.2.1.26). Catalysed by o-succinylbenzoate---CoA ligase: K8W59_16380.
Step 6: 2-Succinylbenzoyl-CoA <=> 1,4-Dihydroxy-2-naphthoyl-CoA. 2-Succinylbenzoyl-CoA <=> 1,4-Dihydroxy-2-naphthoyl-CoA + H2O (R07263, EC 4.1.3.36). Catalysed by naphthoate synthase: K8W59_17835.
Step 7: 1,4-Dihydroxy-2-naphthoyl-CoA => 1,4-Dihydroxy-2-naphthoate. Reaction R07262.
Step 8: 1,4-Dihydroxy-2-naphthoate + all-trans-Polyprenyl diphosphate => Demethylmenaquinol. all-trans-Polyprenyl diphosphate + 1,4-Dihydroxy-2-naphthoate <=> Demethylmenaquinol + Diphosphate + CO2 (R10757, EC 2.5.1.74). Catalysed by 1,4-dihydroxy-2-naphthoate polyprenyltransferase: K8W59_16385.
Step 9: Demethylmenaquinol => Menaquinol. Demethylmenaquinol + S-Adenosyl-L-methionine <=> Menaquinol + S-Adenosyl-L-homocysteine (R09736, EC 2.1.1.163). Catalysed by demethylmenaquinone methyltransferase / 2-methoxy-6-polyprenyl-1,4-benzoquinol methylase: K8W59_01685.

Further reactions:
* 2-Methoxy-6-all-trans-polyprenyl-1,4-benzoquinol => 5-Methoxy-2-methyl-3-(all-trans-polyprenyl)benzene-1,4-diol. S-Adenosyl-L-methionine + 2-Methoxy-6-all-trans-polyprenyl-1,4-benzoquinol <=> S-Adenosyl-L-homocysteine + 5-Methoxy-2-methyl-3-(all-trans-polyprenyl)benzene-1,4-diol (R09737, EC 2.1.1.201). Catalysed by demethylmenaquinone methyltransferase / 2-methoxy-6-polyprenyl-1,4-benzoquinol methylase: K8W59_01685.
* 6-Amino-6-deoxyfutalosine => Futalosine. 6-Amino-6-deoxyfutalosine + H2O <=> Futalosine + Ammonia (R10695, EC 3.5.4.40). Catalysed by aminodeoxyfutalosine deaminase: K8W59_14645.
* 3-(4-Hydroxyphenyl)pyruvate => Homogentisate. 3-(4-Hydroxyphenyl)pyruvate + Oxygen <=> Homogentisate + CO2 (R02521, EC 1.13.11.27). Catalysed by 4-hydroxyphenylpyruvate dioxygenase: hppD (K8W59_14865).
* 2-Polyprenyl-6-methoxy-1,4-benzoquinone + S-Adenosyl-L-methionine <=> 2-Polyprenyl-3-methyl-6-methoxy-1,4-benzoquinone + S-Adenosyl-L-homocysteine (R08774). Catalysed by demethylmenaquinone methyltransferase / 2-methoxy-6-polyprenyl-1,4-benzoquinol methylase: K8W59_01685.
